# Cobalamin transport and metabolism - Sandaracinobacteroides saxicola
KEGG pathway sand04980
Organism: Sandaracinobacteroides saxicola (Prokaryotes > Bacteria > Alphaproteobacteria > Sandaracinobacteroides)
The steps and any description are KEGG's general ones. This genome's genes are matched to them by orthology.
Class: Organismal Systems > Digestive system

## Interactions and regulation (reference wiring, genes placed by orthology)
* H3309_14755 [MMAB] activates Cob(II)alamin by binding.
* Cobamide coenzyme activates scpA.

## Genes
* H3309_14755: cob(I)yrinic acid a,c-diamide adenosyltransferase [K00798; EC 2.5.1.17]
* scpA (H3309_00245): methylmalonyl-CoA mutase [K01847; EC 5.4.99.2]
* metH (H3309_07805): methionine synthase [K00548; EC 2.1.1.13]
* H3309_07810: homocysteine S-methyltransferase family protein [K00548; EC 2.1.1.13]
